MapMan bin: Lipid metabolism > lipid degradation > phospholipase activities > phospholipase A1 activities > phospholipase A1 (PA-PLA1)
Species: Tripterygium wilfordii
Database: MapMan bin assignment (PLAZA 5.0)
Identifier: 5.7.2.1.2
Parent bin: Lipid metabolism > lipid degradation > phospholipase activities > phospholipase A1 activities

Genes assigned to this bin (2):
- TWI12G0255
- TWI18G0503
